# DNA replication - Methylobacterium oryzae
KEGG pathway mor03030
Organism: Methylobacterium oryzae (Prokaryotes > Bacteria > Alphaproteobacteria > Methylobacterium)
The steps and any description are KEGG's general ones. This genome's genes are matched to them by orthology.
Class: Genetic Information Processing > Replication and repair

[Genes]
* dnaQ (MOC_4934): DNA polymerase III, epsilon subunit [K02342; EC 2.7.7.7]
* MOC_0010: DNA polymerase III, epsilon subunit [K02342; EC 2.7.7.7]
* MOC_5405: DNA polymerase III, epsilon subunit [K02342; EC 2.7.7.7]
* MOC_1570: DNA polymerase III epsilon subunit [K02342; EC 2.7.7.7]
* MOC_2423: DNA polymerase III, alpha subunit [K02337; EC 2.7.7.7]
* dnaX (MOC_3525): DNA polymerase III, gamma/tau subunit [K02343; EC 2.7.7.7]
* MOC_1888: DNA polymerase III delta prime subunit [K02341; EC 2.7.7.7]
* holA (MOC_4800): DNA polymerase III, delta subunit [K02340; EC 2.7.7.7]
* MOC_3488: DNA polymerase III subunit chi, HolC [K02339; EC 2.7.7.7]
* dnaN (MOC_2656): DNA polymerase III, beta subunit [K02338; EC 2.7.7.7]
* dnaB (MOC_5992): replicative DNA helicase [K02314; EC 5.6.2.3]
* MOC_0734: DNA primase [K02316; EC 2.7.7.101]
* ssb (MOC_4265): Single-stranded DNA-binding protein [K03111]
* MOC_4976: Ribonuclease HI [K03469; EC 3.1.26.4]
* MOC_0283: Ribonuclease HI [K03469; EC 3.1.26.4]
* MOC_4198: Ribonuclease HII [K03470; EC 3.1.26.4]
* MOC_4057: DNA polymerase I [K02335; EC 2.7.7.7]
* ligA (MOC_0011): NAD-dependent DNA ligase [K01972; EC 6.5.1.2]
